Organism: Chlamydomonas reinhardtii
Source: MapMan bin assignment (PLAZA 5.0)

P-aminobenzoate biosynthesis (2):
CHLRE_03g181400v5, CHLRE_13g576400v5

Pterin biosynthesis (4):
- CHLRE_06g278243v5 (uncharacterized protein)
- CHLRE_03g184400v5 (uncharacterized protein)
- CHLRE_09g393913v5 (uncharacterized protein)
- CHLRE_02g097450v5 (uncharacterized protein)

Bifunctional dihydropterin diphosphokinase and dihydropteroate synthase (1):
CHLRE_10g428550v5

Dihydrofolate synthetase (1):
CHLRE_03g176800v5

Dihydrofolate reductase (1):
- CHLRE_17g715900v5 (uncharacterized protein)

(THF) interconversions (7):
CHLRE_03g162650v5, CHLRE_03g182450v5, CHLRE_09g403293v5, CHLRE_10g433600v5, CHLRE_13g566000v5, CHLRE_13g587450v5, CHLRE_17g698450v5

Gamma-glutamyl hydrolase (2):
- CHLRE_06g275050v5 (uncharacterized protein)
- CHLRE_07g315050v5 (uncharacterized protein)

Deformylase (1):
- CHLRE_10g430450v5 (uncharacterized protein)

MapMan bin: Coenzyme metabolism > tetrahydrofolate metabolism
Identifier: 7.5
Parent bin: Coenzyme metabolism
Child terms with annotated genes: Coenzyme metabolism > tetrahydrofolate metabolism > p-aminobenzoate biosynthesis (2); Coenzyme metabolism > tetrahydrofolate metabolism > pterin biosynthesis (4); Coenzyme metabolism > tetrahydrofolate metabolism > bifunctional dihydropterin diphosphokinase and dihydropteroate synthase (1); Coenzyme metabolism > tetrahydrofolate metabolism > dihydrofolate synthetase (1); Coenzyme metabolism > tetrahydrofolate metabolism > dihydrofolate reductase (1); Coenzyme metabolism > tetrahydrofolate metabolism > tetrahydrofolate (THF) interconversions (7); Coenzyme metabolism > tetrahydrofolate metabolism > gamma-glutamyl hydrolase (GGH) (2); Coenzyme metabolism > tetrahydrofolate metabolism > tetrahydrofolate deformylase (PURU) (1)
